Organism: Alienimonas californiensis. Proteins placed by automatic annotation (unreviewed entries).

Sub-pathway: 2-amino-4-hydroxy-6-hydroxymethyl-7,8-dihydropteridine diphosphate from 7,8-dihydroneopterin triphosphate
Step 3 of 4: dihydroneopterin aldolase (EC 4.1.2.25). Genes: folB (CA12_25800, A0A517PAT0)
  7,8-dihydroneopterin = 6-hydroxymethyl-7,8-dihydropterin + glycolaldehyde [RHEA:10540]

Sub-pathway: 7,8-dihydrofolate from 2-amino-4-hydroxy-6-hydroxymethyl-7,8-dihydropteridine diphosphate and 4-aminobenzoate
Step 1 of 2: dihydropteroate synthase (EC 2.5.1.15). Genes: folP (CA12_31770, A0A517PCI6)
  (7,8-dihydropterin-6-yl)methyl diphosphate + 4-aminobenzoate = 7,8-dihydropteroate + diphosphate [RHEA:19949]

Not placed at a step:
Other members. Genes: folK (CA12_01330, A0A517P3Z0)

Pathway: tetrahydrofolate biosynthesis (cofactor biosynthesis) in Alienimonas californiensis.
